Spermidine biosynthesis in Rhodospirillum rubrum ATCC 11170

Class: Amine and polyamine biosynthesis. Proteins placed by automatic annotation (unreviewed entries).

Sub-pathway: spermidine from putrescine
Step 1 of 1: spermidine synthase (EC 2.5.1.16). Genes: speE (Rru_A1691, Q2RTQ4)
  S-adenosyl 3-(methylsulfanyl)propylamine + putrescine = S-methyl-5'-thioadenosine + spermidine + H(+) [RHEA:12721]
